Riboflavin metabolism - Enterobacter adelaidei
KEGG pathway eax00740
Organism: Enterobacter adelaidei (Prokaryotes > Bacteria > Enterobacteria > Enterobacter)
Genes are placed on KEGG's reference pathway by orthology. The organism may not use every step.
Only part of this genome's gene assignments is listed here.
Class: Metabolism > Metabolism of cofactors and vitamins

Riboflavin biosynthesis, plants and bacteria, GTP => riboflavin/FMN/FAD (module M00125, complete in this genome)
Step 1: GTP => 2,5-Diamino-6-(5-phospho-D-ribosylamino)pyrimidin-4(3H)-one. GTP + 4 H2O <=> Formate + 2,5-Diamino-6-(5-phospho-D-ribosylamino)pyrimidin-4(3H)-one + 2 Orthophosphate (R00425, EC 3.5.4.25). Catalysed by GTP cyclohydrolase II: ribA (AAHF05_12130).
Step 2: 2,5-Diamino-6-(5-phospho-D-ribosylamino)pyrimidin-4(3H)-one => 5-Amino-6-(5'-phosphoribosylamino)uracil. 2,5-Diamino-6-(5-phospho-D-ribosylamino)pyrimidin-4(3H)-one + H2O <=> 5-Amino-6-(5'-phosphoribosylamino)uracil + Ammonia (R03459, EC 3.5.4.26). Catalysed by diaminohydroxyphosphoribosylaminopyrimidine deaminase / 5-amino-6-(5-phosphoribosylamino)uracil reductase: ribD (AAHF05_04725).
Step 3: 5-Amino-6-(5'-phosphoribosylamino)uracil => 5-Amino-6-(5'-phospho-D-ribitylamino)uracil. 5-Amino-6-(5'-phospho-D-ribitylamino)uracil + NADP+ <=> 5-Amino-6-(5'-phosphoribosylamino)uracil + NADPH + H+ (R03458, EC 1.1.1.193). Catalysed by diaminohydroxyphosphoribosylaminopyrimidine deaminase / 5-amino-6-(5-phosphoribosylamino)uracil reductase: ribD.
Step 4: 5-Amino-6-(5'-phospho-D-ribitylamino)uracil => 5-Amino-6-(1-D-ribitylamino)uracil. 5-Amino-6-(5'-phospho-D-ribitylamino)uracil + H2O <=> 5-Amino-6-(1-D-ribitylamino)uracil + Orthophosphate (R07280, EC 3.1.3.104). Catalysed by FMN hydrolase / 5-amino-6-(5-phospho-D-ribitylamino)uracil phosphatase: AAHF05_06805; FMN hydrolase / 5-amino-6-(5-phospho-D-ribitylamino)uracil phosphatase: yigB (AAHF05_21485).
Step 5: New starting compound: D-Ribulose 5-phosphate => L-3,4-Dihydroxybutan-2-one 4-phosphate. D-Ribulose 5-phosphate <=> L-3,4-Dihydroxybutan-2-one 4-phosphate + Formate (R07281, EC 4.1.99.12). Catalysed by 3,4-dihydroxy 2-butanone 4-phosphate synthase: ribB (AAHF05_19265).
Step 6: 5-Amino-6-(1-D-ribitylamino)uracil + L-3,4-Dihydroxybutan-2-one 4-phosphate => 6,7-Dimethyl-8-(D-ribityl)lumazine. 5-Amino-6-(1-D-ribitylamino)uracil + L-3,4-Dihydroxybutan-2-one 4-phosphate <=> 6,7-Dimethyl-8-(D-ribityl)lumazine + 2 H2O + Orthophosphate (R04457, EC 2.5.1.78). Catalysed by 6,7-dimethyl-8-ribityllumazine synthase: ribE (AAHF05_04730).
Step 7: 6,7-Dimethyl-8-(D-ribityl)lumazine => Riboflavin. 2 6,7-Dimethyl-8-(D-ribityl)lumazine <=> Riboflavin + 5-Amino-6-(1-D-ribitylamino)uracil (R00066, EC 2.5.1.9). Catalysed by riboflavin synthase: AAHF05_09545.
Step 8: Riboflavin => FMN. ATP + Riboflavin <=> ADP + FMN (R00549, EC 2.7.1.26). Catalysed by riboflavin kinase / FMN adenylyltransferase: ribF (AAHF05_03275).
Step 9: FMN => FAD. ATP + FMN <=> Diphosphate + FAD (R00161, EC 2.7.7.2). Catalysed by riboflavin kinase / FMN adenylyltransferase: ribF.

Further reactions
* FMN => Riboflavin. FMN + H2O <=> Riboflavin + Orthophosphate (R00548, EC 3.1.3.102, 3.1.3.2). Catalysed by acid phosphatase (class B): aphA (AAHF05_01570); FMN hydrolase / 5-amino-6-(5-phospho-D-ribitylamino)uracil phosphatase: AAHF05_06805; FMN hydrolase / 5-amino-6-(5-phospho-D-ribitylamino)uracil phosphatase: yigB.
* Riboflavin => Reduced riboflavin. Reduced riboflavin + NADP+ <=> Riboflavin + NADPH + H+ (R05707, EC 1.5.1.41). Catalysed by NAD(P)H-flavin reductase: fre (AAHF05_21350).
* FMN => Reduced FMN. Reduced FMN + NAD+ <=> FMN + NADH + H+ (R05705, EC 1.5.1.36, 1.5.1.41). Catalysed by flavin reductase (NADH): AAHF05_02810; NAD(P)H-flavin reductase: fre.
* Dimethylallyl phosphate + Reduced FMN => Prenylated FMNH2. Dimethylallyl phosphate + Reduced FMN <=> Prenylated FMNH2 + Orthophosphate (R11225, EC 2.5.1.129). Catalysed by flavin prenyltransferase: AAHF05_15470, AAHF05_17915.
* FMN => Reduced FMN. Reduced FMN + NADP+ <=> FMN + NADPH + H+ (R05706, EC 1.5.1.38). Catalysed by FMN reductase: ssuE (AAHF05_07415).
* Riboflavin => Reduced riboflavin. Reduced riboflavin + NAD+ <=> Riboflavin + NADH + H+ (R09750, EC 1.5.1.36, 1.5.1.41). Catalysed by flavin reductase (NADH): AAHF05_02810; NAD(P)H-flavin reductase: fre.
* FAD => FADH2. FADH2 + NAD+ <=> FAD + NADH + H+ (R09748, EC 1.5.1.36). Catalysed by flavin reductase (NADH): AAHF05_02810.
* Dimethylallyl diphosphate => Dimethylallyl phosphate. Dimethylallyl diphosphate + H2O <=> Dimethylallyl phosphate + Orthophosphate (R12896, EC 3.6.1.-). Catalysed by ADP-ribose diphosphatase: nudF (AAHF05_19215).
* Prenol => Dimethylallyl phosphate. Prenol + ATP <=> Dimethylallyl phosphate + ADP (R12897, EC 2.7.1.-). Catalysed by hydroxyethylthiazole kinase: thiM (AAHF05_14660).

Modules complete in this genome
* Riboflavin biosynthesis, plants and bacteria, GTP => riboflavin/FMN/FAD (M00125)
